Regulon: 676780174 targets
Species: Sisymbrium irio
Database: PlantRegMap
Method: promoter scan with the factor's binding motif, no further support

Genes with the motif in their promoter (433):
676695276, 676696254, 676697470, 676697730, 676697960, 676698090, 676698144, 676700758, 676700980, 676701620, 676701752, 676701854, 676702662, 676703226, 676703420, 676703570, 676703588, 676703900, 676703904, 676703982, 676704106, 676704216, 676704218, 676704612, 676704974,
676704990, 676705040, 676705080, 676705146, 676705348, 676705624, 676705716, 676705868, 676705918, 676706542, 676706576, 676706592, 676706640, 676706790, 676707244, 676707304, 676707376, 676707774, 676707908, 676707916, 676707966, 676708032, 676708240, 676708244, 676708572,
676708650, 676708664, 676708800, 676708802, 676709002, 676709308, 676709316, 676709330, 676709636, 676709660, 676709684, 676710350, 676711258, 676711342, 676711508, 676711676, 676711704, 676711940, 676712146, 676712182, 676712224, 676712454, 676712506, 676712524, 676712526,
676712704, 676712892, 676713628, 676713834, 676714126, 676714364, 676714694, 676714788, 676714836, 676715110, 676715274, 676715326, 676715346, 676715748, 676716110, 676716134, 676716170, 676716384, 676716420, 676716482, 676716720, 676716860, 676716928, 676717122, 676717322,
676717346, 676717622, 676718102, 676718214, 676718222, 676718380, 676718426, 676718662, 676718888, 676719068, 676719154, 676719366, 676719644, 676719948, 676720308, 676720344, 676720424, 676720742, 676721094, 676721820, 676721888, 676721936, 676722164, 676722370, 676722536,
676722734, 676722976, 676723102, 676723244, 676723704, 676723706, 676723838, 676724430, 676724926, 676725290, 676725430, 676725774, 676725854, 676725872, 676725954, 676726410, 676726428, 676726844, 676727064, 676727108, 676727266, 676727288, 676727316, 676727318, 676727336,
676727562, 676727672, 676727980, 676728126, 676728800, 676729004, 676729006, 676729236, 676730158, 676730160, 676730218, 676730220, 676730340, 676730364, 676730366, 676730686, 676730888, 676731172, 676731174, 676731486, 676731636, 676731912, 676731946, 676731992, 676732078,
676732558, 676732962, 676733708, 676734342, 676734408, 676734518, 676734700, 676734794, 676734840, 676735448, 676735590, 676735604, 676736298, 676736322, 676736556, 676736614, 676736910, 676737316, 676737550, 676738356, 676738624, 676738632, 676738726, 676739036, 676739052,
676739078, 676739418, 676740226, 676740410, 676740712, 676740714, 676740718, 676740856, 676741198, 676741492, 676741852, 676741868, 676741872, 676742262, 676742692, 676743066, 676743096, 676743344, 676743346, 676743550, 676743908, 676743938, 676744654, 676744908, 676745048,
676745050, 676745394, 676746444, 676746548, 676746838, 676746986, 676747368, 676747652, 676747822, 676747936, 676747946, 676747986, 676748280, 676748490, 676748904, 676749422, 676749870, 676750552, 676750718, 676750938, 676751196, 676752526, 676752854, 676753054, 676753100,
676753308, 676753546, 676753818, 676753908, 676753978, 676754000, 676754022, 676754034, 676754120, 676754818, 676755174, 676756030, 676756376, 676756390, 676756414, 676756676, 676757306, 676757466, 676757894, 676757964, 676757988, 676758050, 676758068, 676758074, 676758336,
676758650, 676759212, 676759796, 676759820, 676760096, 676760322, 676760388, 676760494, 676760754, 676761448, 676761664, 676761870, 676761912, 676762968, 676763036, 676763284, 676763580, 676764248, 676764252, 676764352, 676764388, 676764588, 676764668, 676764762, 676764858,
676764904, 676765046, 676765162, 676765220, 676765222, 676765270, 676765716, 676765846, 676765910, 676765932, 676766726, 676766928, 676767202, 676767204, 676767206, 676767670, 676767672, 676767700, 676767708, 676767866, 676767868, 676767918, 676767998, 676768550, 676769558,
676769598, 676769816, 676769830, 676770026, 676770376, 676770378, 676770672, 676770742, 676770960, 676771224, 676771310, 676771378, 676771380, 676771420, 676771456, 676771520, 676771534, 676772226, 676772232, 676772252, 676772354, 676772890, 676772976, 676773054, 676773062,
676773268, 676773460, 676773626, 676773668, 676773878, 676774314, 676774924, 676775234, 676775544, 676775854, 676775974, 676776372, 676776582, 676776708, 676776946, 676777106, 676777620, 676778270, 676778978, 676779008, 676779126, 676779128, 676779504, 676779742, 676780260,
676780274, 676780342, 676780916, 676781266, 676782018, 676782334, 676782430, 676782606, 676783684, 676784154, 676785012, 676785054, 676785282, 676785322, 676786408, 676786450, 676786530, 676786890, 676787080, 676787216, 676787238, 676787250, 676787586, 676787812, 676787862,
676787964, 676788008, 676788244, 676788666, 676789188, 676789264, 676789286, 676789642, 676789780, 676789808, 676790096, 676790156, 676790224, 676790472, 676790502, 676790632, 676792024, 676792030, 676792160, 676792262, 676792284, 676792914, 676793062, 676793204, 676793704,
676794016, 676794052, 676794238, 676794430, 676794432, 676794808, 676794890, 676795008
